Mucin type O-glycan biosynthesis - Diaphorina citri (Asian citrus psyllid)
KEGG pathway dci00512
Organism: Diaphorina citri (Asian citrus psyllid) (Eukaryotes > Animals > Insects > other Insecta)
The steps and any description are KEGG's general ones. This genome's genes are matched to them by orthology.
Class: Metabolism > Glycan biosynthesis and metabolism

[Reactions]
* [Protein]-L-serine + UDP-N-acetyl-D-galactosamine => Tn antigen. UDP-N-acetyl-D-galactosamine + [Protein]-L-serine <=> UDP + Tn antigen (R05907, EC 2.4.1.41). Catalysed by polypeptide N-acetylgalactosaminyltransferase: Pgant35A (103508975), 103511296, 103511297, 103520109, 103520149, 103520426, 103523581.
* Tn antigen => Thomsen-Friedenreich antigen. UDP-D-galactose + Tn antigen <=> UDP + Thomsen-Friedenreich antigen (R05908, EC 2.4.1.122). Catalysed by glycoprotein-N-acetylgalactosamine 3-beta-galactosyltransferase: 103506132, 103524515.
